# Butanoate metabolism - Lacipirellula limnantheis
KEGG pathway llh00650
Organism: Lacipirellula limnantheis (Prokaryotes > Bacteria > Planctomycetota > Lacipirellula)
The steps and any description are KEGG's general ones. This genome's genes are matched to them by orthology.
Class: Metabolism > Carbohydrate metabolism

## Reactions
  4-Aminobutanoate <=> Succinate semialdehyde. 4-Aminobutanoate + 2-Oxoglutarate <=> Succinate semialdehyde + L-Glutamate (R01648, EC 2.6.1.19). Catalysed by 4-aminobutyrate aminotransferase / (S)-3-amino-2-methylpropionate transaminase / 5-aminovalerate transaminase: argD_2 (I41_30630), davT_1 (I41_47520).
  Succinate <=> Fumarate. Quinone + Succinate <=> Hydroquinone + Fumarate (R02164, EC 1.3.5.1). Catalysed by succinate dehydrogenase flavoprotein subunit: frdA (I41_03340); succinate dehydrogenase iron-sulfur subunit: frdB (I41_03310); succinate dehydrogenase cytochrome b subunit: sdhC (I41_03350).
  Pyruvate => (S)-2-Acetolactate. (S)-2-Acetolactate + CO2 <=> 2 Pyruvate (R00226, EC 2.2.1.6). Catalysed by acetolactate synthase I/II/III large subunit: ilvB (I41_06260); acetolactate synthase I/III small subunit: ilvH (I41_00240).
  Pyruvate => Acetyl-CoA. 2 Reduced ferredoxin + Acetyl-CoA + CO2 + 2 H+ <=> 2 Oxidized ferredoxin + Pyruvate + CoA (R01196, EC 1.2.7.1, 1.2.7.11). Catalysed by 2-oxoglutarate/2-oxoacid ferredoxin oxidoreductase subunit alpha: korA (I41_00680); 2-oxoglutarate/2-oxoacid ferredoxin oxidoreductase subunit beta: korB (I41_00670); pyruvate-ferredoxin/flavodoxin oxidoreductase: nifJ (I41_39090).
  Butanoyl-CoA => Crotonoyl-CoA. Butanoyl-CoA + FAD <=> FADH2 + Crotonoyl-CoA (R01175, EC 1.3.8.1). Catalysed by butyryl-CoA dehydrogenase: mmgC_2 (I41_20780).
  Crotonoyl-CoA <=> (S)-3-Hydroxybutanoyl-CoA. (S)-3-Hydroxybutanoyl-CoA <=> Crotonoyl-CoA + H2O (R03026, EC 4.2.1.17). Catalysed by 3-hydroxyacyl-CoA dehydrogenase / enoyl-CoA hydratase / 3-hydroxybutyryl-CoA epimerase / enoyl-CoA isomerase: fadB (I41_00300).
  (S)-3-Hydroxybutanoyl-CoA <=> Acetoacetyl-CoA. (S)-3-Hydroxybutanoyl-CoA + NAD+ <=> Acetoacetyl-CoA + NADH + H+ (R01975, EC 1.1.1.35). Catalysed by 3-hydroxyacyl-CoA dehydrogenase / enoyl-CoA hydratase / 3-hydroxybutyryl-CoA epimerase / enoyl-CoA isomerase: fadB.
  (S)-3-Hydroxybutanoyl-CoA <=> (R)-3-Hydroxybutanoyl-CoA (R03276, EC 5.1.2.3). Catalysed by 3-hydroxyacyl-CoA dehydrogenase / enoyl-CoA hydratase / 3-hydroxybutyryl-CoA epimerase / enoyl-CoA isomerase: fadB.
  Glutaconyl-1-CoA => Crotonoyl-CoA. Glutaconyl-1-CoA <=> Crotonoyl-CoA + CO2 (R03028, EC 1.3.8.6, 7.2.4.5). Catalysed by glutaconyl-CoA/methylmalonyl-CoA decarboxylase subunit gamma: I41_49110.
